A KEGG organism pathway
Organism: Podospora pseudopauciseta (Eukaryotes > Fungi > Ascomycetes > Sordariomycetes)
Derived from the reference map by orthology, which does not show that the pathway is active here.
Only part of this genome's gene assignments is listed here.

[Interactions and regulation (reference wiring, genes placed by orthology)]
- CTU1 activates CTU2.
- NFS1 activates QC763_106150 [MOCS3].
- URM1 activates QC763_106150 [MOCS3].
- NIT8 binds QC763_106150 [MOCS3].

[Genes]
- NIT8 (QC763_112840): molybdopterin synthase catalytic subunit [K03635; EC 2.8.1.12]
- NFS1 (QC763_200430): cysteine desulfurase [K04487; EC 2.8.1.7]
- QC763_106150: hypothetical protein [K11996; EC 2.7.7.80, 2.8.1.11]
- URM1 (QC763_211240): Ubiquitin-related modifier 1 [K12161]
- CTU1 (QC763_0066740): cytosolic thiouridylase subunit Ctu1 [K14168; EC 2.7.7.-]
- CTU2 (QC763_711050): Cytoplasmic tRNA 2-thiolation protein 2 [K14169]

The pathway described above: Sulfur relay system - Podospora pseudopauciseta
KEGG pathway ppsp04122
Class: Genetic Information Processing > Folding, sorting and degradation
